Butirosin and neomycin biosynthesis in Korarchaeum cryptofilum (strain OPF8)
Subsystem of Path2Models BMID000000140267, a genome-scale metabolic model of Korarchaeum cryptofilum (strain OPF8). It holds 1 reaction and 1 gene.
The model assigns no subsystems; reactions are grouped by the KEGG pathway of their KEGG reaction, so a group may be only a fragment of its pathway. Arrows are two-way because the pipeline did not curate directions.

1. FMNH2:NADP+ oxidoreductase, EC 1.5.1.-, 1.5.1.29, 1.5.1.38, 1.5.1.39
   2 H(+) + flavin mononucleotide + NADPH <=> FMNH2 + NADP(+)  (intracellular)
   Genes: MetaCyc_GH12_946_MONOMER